Threonine biosynthesis in Avibacterium paragallinarum FARPER-174

Genome GCF_003864155.1 (Gammaproteobacteria); 2 of 3 orthologous groups present.

- ThrB, Homoserine kinase (COG0083; EC 2.7.1.39): EIA51_RS04825 (WP_035685153.1, 314 aa)
- ThrC, Threonine synthase (COG0498; EC 4.2.3.1): EIA51_RS04830 (WP_035685151.1, 424 aa)
Not found in this genome: SrkA (COG2334)
